Multi-process regulation > Programmed Cell Death (PCD) system > BON-interacting PCD co-suppressor (BAP)
Musa acuminata, MapMan bin assignment (PLAZA 5.0)

Identifier: 27.2.6
Parent bin: Multi-process regulation > Programmed Cell Death (PCD) system

Genes assigned to this bin (1):
- Ma09_g00900
